Carbohydrate-active enzymes of one genome, by CAZy family (locus or protein name [GenBank protein]).
Glycoside Hydrolases (GH) in 66 proteins; GlycosylTransferases (GT) in 141 proteins; Carbohydrate Esterases (CE) in 1 proteins; Auxiliary Activitys (AA) in 5 proteins; Carbohydrate-Binding Modules (CBM) in 21 proteins

GH2
  GMON_LOCUS1089 [CAK9291546.1]
  GMON_LOCUS9439 [CAK9304051.1]
GH13
  GMON_LOCUS7077 (fragment) [CAK9300637.1]
  GMON_LOCUS4251 [CAK9296311.1]
  GMON_LOCUS4665 [CAK9296975.1]
  GMON_LOCUS7078 [CAK9300639.1]
GH13+GH133
  GMON_LOCUS8447 (fragment) [CAK9302640.1]
GH18
  GMON_LOCUS4872 [CAK9297281.1]
  GMON_LOCUS9610 (fragment) [CAK9304347.1]
  GMON_LOCUS2836 [CAK9294208.1]
  GMON_LOCUS2494 [CAK9293749.1]
  GMON_LOCUS4281 [CAK9296352.1]
GH18+CBM14
  GMON_LOCUS2787 [CAK9294140.1]
  GMON_LOCUS4143 (fragment) [CAK9296133.1]
  GMON_LOCUS2685 [CAK9294005.1]
  GMON_LOCUS2684 (fragment) [CAK9294004.1]
  GMON_LOCUS2689 (fragment) [CAK9294009.1]
GH18+CBM14+CBM14+GH18
  GMON_LOCUS3423 [CAK9294984.1]
GH18+GH18
  GMON_LOCUS2830 [CAK9294202.1]
GH20
  GMON_LOCUS250 [CAK9290267.1]
  GMON_LOCUS523 (fragment) [CAK9290651.1]
  GMON_LOCUS6492 [CAK9299727.1]
  GMON_LOCUS5943 [CAK9298805.1]
  GMON_LOCUS522 (fragment) [CAK9290650.1]
  GMON_LOCUS521 [CAK9290649.1]
GH27
  GMON_LOCUS4749 [CAK9297103.1]
  GMON_LOCUS681 [CAK9290885.1]
  GMON_LOCUS6807 [CAK9300236.1]
GH29
  GMON_LOCUS9253 [CAK9303769.1]
GH30
  GMON_LOCUS9108 [CAK9303554.1]
GH31
  GMON_LOCUS760 [CAK9291018.1]
  GMON_LOCUS8178 [CAK9302217.1]
GH35
  GMON_LOCUS9021 [CAK9303433.1]
  GMON_LOCUS572 [CAK9290717.1]
GH37
  GMON_LOCUS6134 [CAK9299123.1]
GH38
  GMON_LOCUS4671 [CAK9296985.1]
  GMON_LOCUS5408 [CAK9298029.1]
  GMON_LOCUS8788 [CAK9303127.1]
  GMON_LOCUS5427 [CAK9298055.1]
GH39
  GMON_LOCUS9887 (fragment) [CAK9304771.1]
GH47
  GMON_LOCUS9842 [CAK9304706.1]
  GMON_LOCUS6010 [CAK9298911.1]
  GMON_LOCUS4463 [CAK9296651.1]
GH56
  GMON_LOCUS5768 (fragment) [CAK9298537.1]
  GMON_LOCUS5103 [CAK9297611.1]
  GMON_LOCUS8880 [CAK9303253.1]
  GMON_LOCUS5826 [CAK9298627.1]
  GMON_LOCUS8877 [CAK9303248.1]
  GMON_LOCUS8879 (fragment) [CAK9303251.1]
  GMON_LOCUS5769 (fragment) [CAK9298538.1]
  GMON_LOCUS8876 [CAK9303247.1]
  GMON_LOCUS10003 [CAK9304945.1]
  GMON_LOCUS5104 [CAK9297612.1]
  GMON_LOCUS7534 [CAK9301246.1]
  GMON_LOCUS7247 (fragment) [CAK9300872.1]
GH59
  GMON_LOCUS6178 [CAK9299194.1]
GH63
  GMON_LOCUS6004 [CAK9298904.1]
GH79
  GMON_LOCUS8623 [CAK9302898.1]
  GMON_LOCUS8579 [CAK9302844.1]
GH84
  GMON_LOCUS6232 (fragment) [CAK9299288.1]
GH85
  GMON_LOCUS1975 [CAK9292917.1]
GH89
  GMON_LOCUS3761 (fragment) [CAK9295505.1]
GHnc
  GMON_LOCUS2425 (fragment) [CAK9293656.1]
GHnc+GHnc+GHnc
  GMON_LOCUS8316 [CAK9302449.1]
GT1
  GMON_LOCUS4342 [CAK9296445.1]
  GMON_LOCUS8053 [CAK9302014.1]
GT2
  GMON_LOCUS1256 (fragment) [CAK9291801.1]
  GMON_LOCUS5164 [CAK9297689.1]
  GMON_LOCUS1469 (fragment) [CAK9292136.1]
  GMON_LOCUS4150 (fragment) [CAK9296145.1]
  GMON_LOCUS2463 [CAK9293706.1]
GT3
  GMON_LOCUS6009 [CAK9298910.1]
  GMON_LOCUS1797 (fragment) [CAK9292636.1]
GT4
  GMON_LOCUS2371 (fragment) [CAK9293580.1]
  GMON_LOCUS3335 [CAK9294860.1]
  GMON_LOCUS6220 [CAK9299268.1]
GT7
  GMON_LOCUS4174 [CAK9296181.1]
  GMON_LOCUS5830 [CAK9298632.1]
  GMON_LOCUS3960 [CAK9295829.1]
GT8
  GMON_LOCUS3939 [CAK9295800.1]
GT10
  GMON_LOCUS8029 [CAK9301977.1]
  GMON_LOCUS5194 (fragment) [CAK9297730.1]
  GMON_LOCUS4852 [CAK9297254.1]
  GMON_LOCUS9111 [CAK9303558.1]
  GMON_LOCUS2994 (fragment) [CAK9294401.1]
  GMON_LOCUS8436 (fragment) [CAK9302623.1]
  GMON_LOCUS5169 (fragment) [CAK9297696.1]
  GMON_LOCUS6728 (fragment) [CAK9300102.1]
  GMON_LOCUS8688 [CAK9302996.1]
  GMON_LOCUS4853 [CAK9297256.1]
  GMON_LOCUS6725 (fragment) [CAK9300099.1]
  GMON_LOCUS8644 [CAK9302928.1]
  GMON_LOCUS8435 (fragment) [CAK9302622.1]
  GMON_LOCUS8081 [CAK9302071.1]
  GMON_LOCUS9101 (fragment) [CAK9303546.1]
GT10+GT10
  GMON_LOCUS8645 [CAK9302930.1]
GT11
  GMON_LOCUS335 [CAK9290389.1]
  GMON_LOCUS336 [CAK9290390.1]
  GMON_LOCUS8758 [CAK9303090.1]
  GMON_LOCUS8759 [CAK9303091.1]
GT13
  GMON_LOCUS9381 (fragment) [CAK9303966.1]
  GMON_LOCUS3543 [CAK9295167.1]
  GMON_LOCUS2624 (fragment) [CAK9293919.1]
GT14
  GMON_LOCUS304 (fragment) [CAK9290343.1]
GT16
  GMON_LOCUS1860 (fragment) [CAK9292735.1]
  GMON_LOCUS1861 (fragment) [CAK9292736.1]
  GMON_LOCUS6587 (fragment) [CAK9299884.1]
  GMON_LOCUS211 (fragment) [CAK9290210.1]
GT21
  GMON_LOCUS8617 [CAK9302891.1]
GT22
  GMON_LOCUS9141 (fragment) [CAK9303610.1]
  GMON_LOCUS4354 [CAK9296462.1]
  GMON_LOCUS4181 (fragment) [CAK9296194.1]
GT23
  GMON_LOCUS2397 [CAK9293615.1]
GT24
  GMON_LOCUS2013 [CAK9292982.1]
GT25
  GMON_LOCUS340 [CAK9290395.1]
GT27
  GMON_LOCUS6852 [CAK9300296.1]
  GMON_LOCUS1354 (fragment) [CAK9291952.1]
GT27+CBM13
  GMON_LOCUS6705 [CAK9300067.1]
  GMON_LOCUS1373 [CAK9291983.1]
  GMON_LOCUS6701 [CAK9300062.1]
  GMON_LOCUS7962 [CAK9301873.1]
  GMON_LOCUS1052 [CAK9291493.1]
  GMON_LOCUS6848 [CAK9300291.1]
GT31
  GMON_LOCUS2338 [CAK9293524.1]
  GMON_LOCUS2936 [CAK9294327.1]
  GMON_LOCUS7862 [CAK9301719.1]
  GMON_LOCUS3347 (fragment) [CAK9294876.1]
  GMON_LOCUS8774 (fragment) [CAK9303108.1]
  GMON_LOCUS2625 (fragment) [CAK9293920.1]
  GMON_LOCUS8526 (fragment) [CAK9302760.1]
  GMON_LOCUS7645 (fragment) [CAK9301398.1]
  GMON_LOCUS6389 (fragment) [CAK9299554.1]
  GMON_LOCUS2302 (fragment) [CAK9293459.1]
  GMON_LOCUS2951 (fragment) [CAK9294345.1]
  GMON_LOCUS2948 (fragment) [CAK9294339.1]
  GMON_LOCUS2944 (fragment) [CAK9294335.1]
  GMON_LOCUS1326 [CAK9291910.1]
  GMON_LOCUS2942 (fragment) [CAK9294333.1]
  GMON_LOCUS2949 (fragment) [CAK9294340.1]
  GMON_LOCUS1217 [CAK9291739.1]
  GMON_LOCUS4952 (fragment) [CAK9297394.1]
  GMON_LOCUS8773 (fragment) [CAK9303107.1]
  GMON_LOCUS4963 (fragment) [CAK9297408.1]
  GMON_LOCUS2336 (fragment) [CAK9293521.1]
  GMON_LOCUS2290 (fragment) [CAK9293440.1]
  GMON_LOCUS8760 [CAK9303093.1]
  GMON_LOCUS1399 [CAK9292022.1]
  GMON_LOCUS2337 (fragment) [CAK9293523.1]
  GMON_LOCUS8324 (fragment) [CAK9302461.1]
  GMON_LOCUS4951 [CAK9297393.1]
  GMON_LOCUS8398 [CAK9302572.1]
  GMON_LOCUS8687 [CAK9302995.1]
GT31+GT7
  GMON_LOCUS537 [CAK9290670.1]
  GMON_LOCUS2315 [CAK9293485.1]
GT33
  GMON_LOCUS8016 [CAK9301959.1]
GT35
  GMON_LOCUS8982 [CAK9303384.1]
GT41
  GMON_LOCUS1235 [CAK9291763.1]
GT43
  GMON_LOCUS6036 (fragment) [CAK9298953.1]
  GMON_LOCUS6988 [CAK9300504.1]
  GMON_LOCUS5909 (fragment) [CAK9298754.1]
  GMON_LOCUS5908 (fragment) [CAK9298753.1]
  GMON_LOCUS6992 (fragment) [CAK9300512.1]
  GMON_LOCUS2834 (fragment) [CAK9294206.1]
  GMON_LOCUS9048 [CAK9303471.1]
GT47+GT64
  GMON_LOCUS9366 [CAK9303943.1]
  GMON_LOCUS426 [CAK9290510.1]
  GMON_LOCUS3763 (fragment) [CAK9295507.1]
  GMON_LOCUS5452 [CAK9298088.1]
  GMON_LOCUS5451 [CAK9298086.1]
GT49
  GMON_LOCUS7011 [CAK9300542.1]
GT54
  GMON_LOCUS1979 (fragment) [CAK9292925.1]
  GMON_LOCUS1993 (fragment) [CAK9292948.1]
  GMON_LOCUS1996 (fragment) [CAK9292953.1]
GT57
  GMON_LOCUS8766 [CAK9303100.1]
  GMON_LOCUS8625 [CAK9302901.1]
GT58
  GMON_LOCUS1110 (fragment) [CAK9291570.1]
GT65
  GMON_LOCUS1202 [CAK9291715.1]
GT66
  GMON_LOCUS634 [CAK9290803.1]
  GMON_LOCUS9859 (fragment) [CAK9304730.1]
GT68
  GMON_LOCUS9753 (fragment) [CAK9304567.1]
GT75
  GMON_LOCUS4925 [CAK9297354.1]
GT92
  GMON_LOCUS9227 [CAK9303731.1]
GT98
  GMON_LOCUS2287 [CAK9293437.1]
GT105
  GMON_LOCUS5938 [CAK9298795.1]
GTnc
  GMON_LOCUS2940 [CAK9294331.1]
  GMON_LOCUS2943 [CAK9294334.1]
  GMON_LOCUS2945 [CAK9294336.1]
  GMON_LOCUS2946 [CAK9294337.1]
  GMON_LOCUS2782 [CAK9294134.1]
  GMON_LOCUS7864 [CAK9301723.1]
  GMON_LOCUS4971 [CAK9297420.1]
  GMON_LOCUS10040 [CAK9305003.1]
  GMON_LOCUS10046 [CAK9305010.1]
  GMON_LOCUS10047 (fragment) [CAK9305012.1]
  GMON_LOCUS2953 [CAK9294349.1]
  GMON_LOCUS2212 [CAK9293320.1]
  GMON_LOCUS2947 [CAK9294338.1]
GTnc+GTnc
  GMON_LOCUS5633 [CAK9298348.1]
CE9
  GMON_LOCUS9336 [CAK9303897.1]
AA1
  GMON_LOCUS10066 [CAK9305033.1]
  GMON_LOCUS8297 (fragment) [CAK9302422.1]
  GMON_LOCUS8538 [CAK9302783.1]
  GMON_LOCUS10110 [CAK9305091.1]
AA3
  GMON_LOCUS4507 [CAK9296725.1]
CBM14
  GMON_LOCUS4802 [CAK9297180.1]
  GMON_LOCUS4686 (fragment) [CAK9297011.1]
CBM21
  GMON_LOCUS7245 [CAK9300869.1]
  GMON_LOCUS3440 [CAK9295012.1]
CBM48
  GMON_LOCUS7706 [CAK9301489.1]
  GMON_LOCUS8066 [CAK9302040.1]
CBM48+GH13
  GMON_LOCUS7043 [CAK9300585.1]
CBM50
  GMON_LOCUS5422 [CAK9298045.1]
CBM57
  GMON_LOCUS8901 [CAK9303281.1]

Name of this entry: Gordionus sp. m RMFG-2023.